EMBL GEMs Kutzneria albida DSM 43870: Fatty Acid Degradation
Organism: Kutzneria albida DSM 43870
3 reactions and 10 genes.
The model file names no subsystems; reactions are grouped by the subsystem or pathway that their identifiers have in BiGG, VMH, KEGG or MetaCyc, so a group may be only a fragment of its pathway.

- Crotonoyl-CoA + H+ + Nicotinamide adenine dinucleotide - reduced → Butanoyl-CoA + Nicotinamide adenine dinucleotide in the cytosol. Acyl-CoA dehydrogenase (butanoyl-CoA) (EC 1.3.99.2), encoded by WP_025356601.1 or WP_025358921.1 or WP_025359485.1 or WP_025360952.1 or WP_025361110.1.
- H+ + Trans-Hex-2-enoyl-CoA + Nicotinamide adenine dinucleotide - reduced → Hexanoyl-CoA (n-C6:0CoA) + Nicotinamide adenine dinucleotide in the cytosol. Acyl-CoA dehydrogenase (hexanoyl-CoA) (EC 1.3.1.44), encoded by WP_025356601.1 or WP_025361110.1.
- ATP + Coenzyme A + Tetradecanoate (n-C14:0) → AMP + Diphosphate + Tetradecanoyl-CoA (n-C14:0CoA) in the cytosol. Fatty acid  CoA ligase  tetradecanoate, encoded by WP_025354988.1 or WP_025355766.1 or WP_025359461.1 or WP_030111387.1 or WP_035971272.1.

Genes: WP_025356601.1, WP_025358921.1, WP_025359485.1, WP_025360952.1, WP_025361110.1, WP_025354988.1, WP_025355766.1, WP_025359461.1, WP_030111387.1, WP_035971272.1